MapMan bin: mitochondrial electron transport / ATP synthesis > cytochrome c oxidase;protein > assembly and cofactor ligation
Species: Chlamydomonas reinhardtii
Database: MapMan bin assignment (MapMan 3, JGI v5.5)
Parent bin: mitochondrial electron transport / ATP synthesis > cytochrome c oxidase;protein

Genes assigned to this bin (1):
- CHLRE_01g055550v5 (uncharacterized protein)
